1,2-propanediol degradation in Paenibacillus curdlanolyticus YK9

Class: Polyol metabolism. Proteins placed by automatic annotation (unreviewed entries).

Member: phosphate propanoyltransferase (EC 2.3.1.222). Genes: PaecuDRAFT_0653 (E0I4C8)
  propanoyl-CoA + phosphate = propanoyl phosphate + CoA [RHEA:28046]
